MapMan bin: Protein modification > phosphorylation > CMGC protein kinase superfamily > CK-II protein kinase heterodimer > catalytic subunit alpha
Species: Avicennia marina
Database: MapMan bin assignment (PLAZA 5.0)
Identifier: 18.4.3.9.1
Parent bin: Protein modification > phosphorylation > CMGC protein kinase superfamily > CK-II protein kinase heterodimer

Genes assigned to this bin (5):
MSTRG.3465, MSTRG.23692, MSTRG.25044, MSTRG.15361, MSTRG.23684
